Malonyl-CoA biosynthesis in Naumovozyma dairenensis CBS 421

Class: Lipid metabolism. Proteins placed by automatic annotation (unreviewed entries).

Sub-pathway: malonyl-CoA from acetyl-CoA
Step 1 of 1: biotin carboxylase (EC 6.3.4.14); acetyl-CoA carboxylase (EC 6.4.1.2). Genes: NDAI0I00570 (NDAI_0I00570, G0WFR5)
  N(6)-biotinyl-L-lysyl-[protein] + hydrogencarbonate + ATP = N(6)-carboxybiotinyl-L-lysyl-[protein] + ADP + phosphate + H(+) [RHEA:13501]
  hydrogencarbonate + acetyl-CoA + ATP = malonyl-CoA + ADP + phosphate + H(+) [RHEA:11308]
